L-methionine salvage from L-homocysteine in Hapterophycus canaliculatus
Subsystem of phaeogem Hapterophycus canaliculatus MALE, a genome-scale metabolic model of Hapterophycus canaliculatus. It holds 3 reactions and 19 genes.

1. Trimethylaminoacetate:L-homosysteine S-methyltransferase
   L-homocysteine + glycine betaine => L-methionine + N,N-dimethylglycine  (cytosol)
   Genes: (H_canaliculatus_M_contigs15096_3_1) or (H_canaliculatus_M_contigs29866_1_1) or (H_canaliculatus_M_contigs15096_3_1 and H_canaliculatus_M_contigs29866_1_1)

2. 5-Methyltetrahydrofolate:L-homocysteine S-methyltransferase
   a 5-methyltetrahydrofolate + L-homocysteine => L-methionine + a tetrahydrofolate  (cytosol)
   Genes: (H_canaliculatus_M_contigs9971_1_1 and H_canaliculatus_M_contigs44978_1_1 and H_canaliculatus_M_contigs18306_1_3 and H_canaliculatus_M_contigs2712_1_4 and H_canaliculatus_M_contigs63456_1_1 and H_canaliculatus_M_contigs71649_1_1 and H_canaliculatus_M_contigs15464_1_1 and H_canaliculatus_M_contigs51420_1_1) or (H_canaliculatus_M_contigs9971_1_1 and H_canaliculatus_M_contigs44978_1_1 and H_canaliculatus_M_contigs2712_1_4 and H_canaliculatus_M_contigs63456_1_1 and H_canaliculatus_M_contigs71649_1_1 and H_canaliculatus_M_contigs15464_1_1 and H_canaliculatus_M_contigs51420_1_1) or (H_canaliculatus_M_contigs51420_1_1) or (H_canaliculatus_M_contigs9971_1_1) or (H_canaliculatus_M_contigs18306_1_3) or (H_canaliculatus_M_contigs15464_1_1) or (H_canaliculatus_M_contigs2712_1_4) or (H_canaliculatus_M_contigs348_1_1 and H_canaliculatus_M_contigs73991_1_1 and H_canaliculatus_M_contigs223_1_1) or (H_canaliculatus_M_contigs71649_1_1) or (H_canaliculatus_M_contigs15464_1_1 and H_canaliculatus_M_contigs44978_1_1 and H_canaliculatus_M_contigs63456_1_1 and H_canaliculatus_M_contigs9971_1_1)

3. Homocysteine Methyltransferase
   S-methyl-L-methionine + L-homocysteine => H+ + 2 L-methionine  (cytosol)
   Genes: (H_canaliculatus_M_contigs9189_1_1) or (H_canaliculatus_M_contigs65154_1_1) or (H_canaliculatus_M_contigs47164_1_1) or (H_canaliculatus_M_contigs15096_3_1 and H_canaliculatus_M_contigs29866_1_1) or (H_canaliculatus_M_contigs57575_1_1) or (H_canaliculatus_M_contigs15096_3_1) or (H_canaliculatus_M_contigs29866_1_1) or (H_canaliculatus_M_contigs24549_1_1) or (H_canaliculatus_M_contigs65313_1_1)

Genes: H_canaliculatus_M_contigs15096_3_1, H_canaliculatus_M_contigs29866_1_1, H_canaliculatus_M_contigs9971_1_1, H_canaliculatus_M_contigs44978_1_1, H_canaliculatus_M_contigs18306_1_3, H_canaliculatus_M_contigs2712_1_4, H_canaliculatus_M_contigs63456_1_1, H_canaliculatus_M_contigs71649_1_1, H_canaliculatus_M_contigs15464_1_1, H_canaliculatus_M_contigs51420_1_1, H_canaliculatus_M_contigs348_1_1, H_canaliculatus_M_contigs73991_1_1, H_canaliculatus_M_contigs223_1_1, H_canaliculatus_M_contigs9189_1_1, H_canaliculatus_M_contigs65154_1_1, H_canaliculatus_M_contigs47164_1_1, H_canaliculatus_M_contigs57575_1_1, H_canaliculatus_M_contigs24549_1_1, H_canaliculatus_M_contigs65313_1_1